# Autophagy - other - Postia placenta
KEGG pathway ppl04136
Organism: Postia placenta (Eukaryotes > Fungi > Basidiomycetes > Agaricomycetes)
Derived from the reference map by orthology, which does not show that the pathway is active here.
Only part of this genome's gene assignments is listed here.
Class: Cellular Processes > Transport and catabolism

[Genes]
  PP2A-2 (POSPLDRAFT_122071): serine threonine protein phosphatase 2A [K04382; EC 3.1.3.16]
  PP2A-3 (POSPLDRAFT_90738): serine/threonine protein phosphatase 2A [K04382; EC 3.1.3.16]
  POSPLDRAFT_90189: predicted protein [K08333; EC 2.7.11.1]
